Organism: Halcyon senegalensis. Proteins placed by automatic annotation (unreviewed entries).

Sub-pathway: glutathione from L-cysteine and L-glutamate
Step 1 of 2: glutamate--cysteine ligase (EC 6.3.2.2). Genes: Gclc (HALSEN_R03526, A0A851Z7A0)
  L-cysteine + L-glutamate + ATP = gamma-L-glutamyl-L-cysteine + ADP + phosphate + H(+) [RHEA:13285]
Step 2 of 2: glutathione synthase (EC 6.3.2.3). Genes: Gss (HALSEN_R02418, A0A851YS19)
  gamma-L-glutamyl-L-cysteine + glycine + ATP = glutathione + ADP + phosphate + H(+) [RHEA:13557]
  gamma-L-glutamyl-(2S)-2-aminobutanoate + glycine + ATP = ophthalmate + ADP + phosphate + H(+) [RHEA:72075]

Not placed at a step:
Other members. Genes: Gclm (HALSEN_R13741, A0A851YVL3)

Pathway: glutathione biosynthesis (sulfur metabolism) in Halcyon senegalensis.
